MapMan bin: Coenzyme metabolism > FMN/FAD biosynthesis > lumazine synthase (RibE)
Species: Zostera marina
Database: MapMan bin assignment (PLAZA 5.0)
Identifier: 7.10.7
Parent bin: Coenzyme metabolism > FMN/FAD biosynthesis

Genes assigned to this bin (2):
- Zosma05g01710
- Zosma07g00390
